Organism: Weeksella virosa DSM 16922, genome GCF_000189415.1 (Bacteroidota); 11 of 11 orthologous groups of one pathway present.

- MurA, UDP-N-acetylglucosamine enolpyruvyl transferase (COG0766; EC 2.5.1.7): WEEVI_RS00990 (WP_013597314.1, 437 aa)
  phosphoenolpyruvate + UDP-N-acetyl-alpha-D-glucosamine = UDP-N-acetyl-3-O-(1-carboxyvinyl)-alpha-D-glucosamine + phosphate
- MurB, UDP-N-acetylmuramate dehydrogenase (COG0812; 1.3.1.98): WEEVI_RS08705 (WP_013598775.1, 346 aa)
  UDP-N-acetyl-alpha-D-muramate + NADP(+) = UDP-N-acetyl-3-O-(1-carboxyvinyl)-alpha-D-glucosamine + NADPH + H(+)
- MurC, UDP-N-acetylmuramate-alanine ligase (COG0773; EC 6.3.2.8): WEEVI_RS03470 (WP_013597789.1, 446 aa), WEEVI_RS08290 (WP_013598700.1, 451 aa)
  UDP-N-acetyl-alpha-D-muramate + L-alanine + ATP = UDP-N-acetyl-alpha-D-muramoyl-L-alanine + ADP + phosphate + H(+)
- MurD, UDP-N-acetylmuramoylalanine-D-glutamate ligase (COG0771; EC 6.3.2.9): WEEVI_RS03485 (WP_013597792.1, 443 aa)
  UDP-N-acetyl-alpha-D-muramoyl-L-alanine + D-glutamate + ATP = UDP-N-acetyl-alpha-D-muramoyl-L-alanyl-D-glutamate + ADP + phosphate + H(+)
- MurE, UDP-N-acetylmuramyl tripeptide synthase (COG0769; EC 6.3.2.13): WEEVI_RS03495 (WP_013597794.1, 488 aa)
  UDP-N-acetyl-alpha-D-muramoyl-L-alanyl-D-glutamate + meso-2,6-diaminopimelate + ATP = UDP-N-acetyl-alpha-D-muramoyl-L-alanyl-gamma-D-glutamyl-meso-2,6-diaminopimelate + ADP + phosphate + H(+)
- MurF, UDP-N-acetylmuramyl pentapeptide synthase (COG0770; EC 6.3.2.10): WEEVI_RS01050 (WP_041942013.1, 429 aa), WEEVI_RS05155 (WP_013598100.1, 824 aa)
  UDP-N-acetyl-alpha-D-muramoyl-L-alanyl-gamma-D-glutamyl-L-lysine + D-alanyl-D-alanine + ATP = UDP-N-acetyl-alpha-D-muramoyl-L-alanyl-gamma-D-glutamyl-L-lysyl-D-alanyl-D-alanine + ADP + phosphate + H(+)
- Rfe, UDP-N-acetylmuramyl pentapeptide phosphotransferase/UDP-N-acetylglucosamine-1-phosphate transferase (COG0472; EC 2.7.8.13): WEEVI_RS03010 (WP_013597707.1, 369 aa), WEEVI_RS03490 (WP_013597793.1, 411 aa)
  UDP-N-acetyl-alpha-D-muramoyl-L-alanyl-gamma-D-glutamyl-L-lysyl-D-alanyl-D-alanine + di-trans,octa-cis-undecaprenyl phosphate = Mur2Ac(oyl-L-Ala-gamma-D-Glu-L-Lys-D-Ala-D-Ala)-di-trans,octa-cis-undecaprenyl diphosphate + UMP
- MurG, UDP-N-acetylglucosamine:LPS N-acetylglucosamine transferase (COG0707; EC 2.4.1.227): WEEVI_RS03475 (WP_013597790.1, 368 aa)
  Mur2Ac(oyl-L-Ala-gamma-D-Glu-L-Lys-D-Ala-D-Ala)-di-trans,octa-cis-undecaprenyl diphosphate + UDP-N-acetyl-alpha-D-glucosamine = beta-D-GlcNAc-(1->4)-Mur2Ac(oyl-L-Ala-gamma-D-Glu-L-Lys-D-Ala-D-Ala)-di-trans,octa-cis-undecaprenyl diphosphate + UDP + H(+)
- MurI, Glutamate racemase (COG0796; EC 5.1.1.3): WEEVI_RS10605 (WP_013599128.1, 269 aa)
  L-glutamate = D-glutamate
- DdlA, D-alanine-D-alanine ligase (COG1181; EC 6.3.2.4): WEEVI_RS02580 (WP_013597620.1, 329 aa)
  2 D-alanine + ATP = D-alanyl-D-alanine + ADP + phosphate + H(+)
- Alr, Alanine racemase (COG0787; EC 5.1.1.1): WEEVI_RS05155 (WP_013598100.1, 824 aa)
  L-alanine = D-alanine

Pathway or system: Mureine biosynthesis.
